UMP biosynthesis via de novo pathway in Metallosphaera cuprina Ar-4

Class: Pyrimidine metabolism. Proteins placed by automatic annotation (unreviewed entries).

Sub-pathway: (S)-dihydroorotate from bicarbonate
Step 1 of 3: carbamoyl-phosphate synthase (glutamine-hydrolyzing) (EC 6.3.5.5); glutaminase (EC 3.5.1.2). Genes: carA (Mcup_0297, F4FZ96)
  hydrogencarbonate + L-glutamine + 2 ATP + H2O = carbamoyl phosphate + L-glutamate + 2 ADP + phosphate + 2 H(+) [RHEA:18633]
  L-glutamine + H2O = L-glutamate + NH4(+) [RHEA:15889]
Step 1 of 3: carbamoyl-phosphate synthase (glutamine-hydrolyzing) (EC 6.3.5.5); carbamoyl-phosphate synthase (ammonia) (EC 6.3.4.16). Genes: carB (Mcup_0296, F4FZ95)
  hydrogencarbonate + L-glutamine + 2 ATP + H2O = carbamoyl phosphate + L-glutamate + 2 ADP + phosphate + 2 H(+) [RHEA:18633]
  hydrogencarbonate + NH4(+) + 2 ATP = carbamoyl phosphate + 2 ADP + phosphate + 2 H(+) [RHEA:18029]
Step 2 of 3: aspartate carbamoyltransferase (EC 2.1.3.2). Genes: Mcup_0320 (F4FZB9)
  carbamoyl phosphate + L-aspartate = N-carbamoyl-L-aspartate + phosphate + H(+) [RHEA:20013]

Sub-pathway: UMP from orotate
Step 1 of 2: orotate phosphoribosyltransferase (EC 2.4.2.10). Genes: pyrE (Mcup_0319, F4FZB8)
  orotidine 5'-phosphate + diphosphate = orotate + 5-phospho-alpha-D-ribose 1-diphosphate [RHEA:10380]
Step 2 of 2: orotidine-5'-phosphate decarboxylase (EC 4.1.1.23). Genes: pyrF (Mcup_0318, F4FZB7)
  orotidine 5'-phosphate + H(+) = UMP + CO2 [RHEA:11596]

Not placed at a step:
Member. Genes: pyrD (Mcup_0324, F4FZC3)
  (S)-dihydroorotate + A = orotate + AH2 [RHEA:18073]
